Biotin biosynthesis in Rheinheimera riviphila

Class: Cofactor biosynthesis. Proteins placed by automatic annotation (unreviewed entries).

Sub-pathway: 7,8-diaminononanoate from 8-amino-7-oxononanoate (SAM route)
Step 1 of 1: adenosylmethionine--8-amino-7-oxononanoate transaminase (EC 2.6.1.62). Genes: bioA (EOE67_04205, A0A437R208)
  (8S)-8-amino-7-oxononanoate + S-adenosyl-L-methionine = S-adenosyl-4-methylsulfanyl-2-oxobutanoate + (7R,8S)-7,8-diammoniononanoate [RHEA:16861]

Sub-pathway: biotin from 7,8-diaminononanoate
Step 1 of 2: dethiobiotin synthase (EC 6.3.3.3). Genes: bioD (EOE67_04185, A0A437R1W7)
  (7R,8S)-7,8-diammoniononanoate + CO2 + ATP = (4R,5S)-dethiobiotin + ADP + phosphate + 3 H(+) [RHEA:15805]
Step 2 of 2: biotin synthase (EC 2.8.1.6). Genes: bioB (EOE67_04200, A0A437R280)
  (4R,5S)-dethiobiotin + (sulfur carrier)-SH + 2 reduced [2Fe-2S]-[ferredoxin] + 2 S-adenosyl-L-methionine = (sulfur carrier)-H + biotin + 2 5'-deoxyadenosine + 2 L-methionine + 2 oxidized [2Fe-2S]-[ferredoxin] [RHEA:22060]

Not placed at a step:
Member: malonyl-[acyl-carrier protein] O-methyltransferase (EC 2.1.1.197). Genes: bioC (EOE67_04190, A0A437R212)
  malonyl-[ACP] + S-adenosyl-L-methionine = malonyl-[ACP] methyl ester + S-adenosyl-L-homocysteine [RHEA:17105]
Member: pimeloyl-[acyl-carrier protein] methyl ester esterase (EC 3.1.1.85). Genes: bioH (EOE67_08285, A0A437QZL0)
  6-carboxyhexanoyl-[ACP] methyl ester + H2O = 6-carboxyhexanoyl-[ACP] + methanol + H(+) [RHEA:42700]
